Organism: Salmonella enterica subsp. arizonae serovar 62:z4,z23:-. Proteins placed by automatic annotation (unreviewed entries).

Member: ethanolamine ammonia-lyase (EC 4.3.1.7). Genes: eutB (SARI_00426, A9MIC5)
  ethanolamine = acetaldehyde + NH4(+) [RHEA:15313]
Other members. Genes: SARI_00425 (A9MIC4)

Pathway: ethanolamine degradation (amine and polyamine degradation) in Salmonella enterica subsp. arizonae serovar 62:z4,z23:-.
